XMP biosynthesis via salvage pathway in Tranquillimonas rosea

Class: Purine metabolism. Proteins placed by automatic annotation (unreviewed entries).

Sub-pathway: XMP from xanthine
Step 1 of 1: xanthine phosphoribosyltransferase (EC 2.4.2.22); hypoxanthine phosphoribosyltransferase (EC 2.4.2.8). Genes: gpt (SAMN04490244_106321, A0A1H9V7Q4)
  XMP + diphosphate = xanthine + 5-phospho-alpha-D-ribose 1-diphosphate [RHEA:10800]
  IMP + diphosphate = hypoxanthine + 5-phospho-alpha-D-ribose 1-diphosphate [RHEA:17973]
  GMP + diphosphate = guanine + 5-phospho-alpha-D-ribose 1-diphosphate [RHEA:25424]
